Organism: Solanum tuberosum
Source: MapMan bin assignment (PLAZA 5.0)

Genes assigned to this bin (1):
- PGSC0003DMG400014785

MapMan bin: Protein homeostasis > ubiquitin-proteasome system > ubiquitin-fold protein deconjugation > ubiquitin deconjugation > UBP deubiquitinase activities > deubiquitinase (UBP22)
Identifier: 19.2.3.1.1.7
Parent bin: Protein homeostasis > ubiquitin-proteasome system > ubiquitin-fold protein deconjugation > ubiquitin deconjugation > UBP deubiquitinase activities
